# RNA biosynthesis > transcriptional regulation > Homeobox  transcription factor superfamily > transcription factor (HD-ZIP IV)

Organism: Sequoiadendron giganteum
Source: MapMan bin assignment (PLAZA 5.0)

Genes assigned to this bin (14):
SEGI_06335, SEGI_09163, SEGI_18015, SEGI_18648, SEGI_18711, SEGI_23080, SEGI_23719, SEGI_27029, SEGI_28035, SEGI_28630, SEGI_30199, SEGI_35095, SEGI_40522, SEGI_41201

Identifier: 15.5.3.3
Parent bin: RNA biosynthesis > transcriptional regulation > Homeobox  transcription factor superfamily
